Organism: Planifilum fimeticola. Proteins placed by automatic annotation (unreviewed entries).

Sub-pathway: sirohydrochlorin from precorrin-2
Step 1 of 1: precorrin-2 dehydrogenase (EC 1.3.1.76). Genes: CLV97_1246 (A0A2T0LC34)
  precorrin-2 + NAD(+) = sirohydrochlorin + NADH + 2 H(+) [RHEA:15613]

Pathway: siroheme biosynthesis (porphyrin-containing compound metabolism) in Planifilum fimeticola.
